One subsystem of 1777.3 (emmamglass/ProbioticsAndWomensHealth), a genome-scale metabolic model of Mycobacterium gastri: 4 reactions and 7 genes.
The model file names no subsystems; reactions are grouped by the subsystem or pathway that their identifiers have in BiGG, VMH, KEGG or MetaCyc, so a group may be only a fragment of its pathway.
Gene identifiers with a prefix, such as mkn:MKAN_13500, appear to be sequence matches in KEGG and can belong to other species.

1. D-Threo-2,4-Diaminopentanoate:Nadp+ Oxidoreductase(Deaminating), EC 1.4.1.12
   2,4-Diaminopentanoate + H2O + NADP ⇌ 2-Amino-4-oxopentanoate + NADPH + NH3 + H+  (cytosol)
   Genes: mkn:MKAN_13500 or mkn:MKAN_08225 or mkn:MKAN_09165 or mdu:MDUV_00200 or mkn:MKAN_03465 or mmae:MMARE11_36480

2. D-threo-2,4-diaminopentanoate:NAD+ oxidoreductase (deaminating), EC 1.4.1.12
   H2O + NAD + 2,4-Diaminopentanoate ⇌ NADH + NH3 + H+ + 2-Amino-4-oxopentanoate  (cytosol)
   Genes: mkn:MKAN_13500 or mkn:MKAN_08225 or mkn:MKAN_09165 or mdu:MDUV_00200 or mkn:MKAN_03465 or mmae:MMARE11_36480

3. D-Arginine:oxygen oxidoreductase (deaminating), EC 1.4.3.3
   D-Arginine + H2O + O2 → 2-Oxo-5-guanidinopentanoate + NH3 + H2O2  (cytosol)
   Genes: mkn:MKAN_00885

4. D-Ornithine:oxygen oxidoreductase (deaminating), EC 1.4.3.3
   D-Ornithine + H2O + O2 → 2-Oxo-5-aminovalerate + NH3 + H2O2  (cytosol)
   Genes: mkn:MKAN_00885

Genes: mkn:MKAN_13500, mkn:MKAN_08225, mkn:MKAN_09165, mdu:MDUV_00200, mkn:MKAN_03465, mmae:MMARE11_36480, mkn:MKAN_00885

Subsystem: D-Arginine and D-ornithine metabolism